L-phenylalanine biosynthesis in Klenkia brasiliensis

Class: Amino-acid biosynthesis. Proteins placed by automatic annotation (unreviewed entries).

Sub-pathway: phenylpyruvate from prephenate
Step 1 of 1: prephenate dehydratase (EC 4.2.1.51). Genes: pheA (SAMN05660324_0912, A0A1G7N6I5)
  prephenate + H(+) = 3-phenylpyruvate + CO2 + H2O [RHEA:21648]
